alpha-Linolenic acid metabolism - Pseudomonas promysalinigenes
KEGG pathway pprg00592
Organism: Pseudomonas promysalinigenes (Prokaryotes > Bacteria > other Gammaproteobacteria > Pseudomonas)
Genes are placed on KEGG's reference pathway by orthology. The organism may not use every step.
Only part of this genome's gene assignments is listed here.
Class: Metabolism > Lipid metabolism

[Reactions]
* 3-Oxo-OPC8-CoA => OPC6-CoA. OPC6-CoA + Acetyl-CoA <=> CoA + 3-Oxo-OPC8-CoA (R07891, EC 2.3.1.16). Catalysed by acetyl-CoA acyltransferase: fadA (HU725_007625).
* 3-Oxo-OPC6-CoA => OPC4-CoA. OPC4-CoA + Acetyl-CoA <=> CoA + 3-Oxo-OPC6-CoA (R07895, EC 2.3.1.16). Catalysed by acetyl-CoA acyltransferase: fadA.
* 3-Oxo-OPC4-CoA => (+)-7-Isojasmonic acid CoA. (+)-7-Isojasmonic acid CoA + Acetyl-CoA <=> CoA + 3-Oxo-OPC4-CoA (R07899, EC 2.3.1.16). Catalysed by acetyl-CoA acyltransferase: fadA.
